Glycerophospholipid metabolism in Delftia lacustris

Class: Membrane lipid metabolism. Proteins placed by automatic annotation (unreviewed entries).

Member: glycerol-3-phosphate dehydrogenase [NAD(P)(+)] (EC 1.1.1.94); glycerol-3-phosphate dehydrogenase (NAD(+)) (EC 1.1.1.8). Genes: gpsA (I6G47_15195, A0A1H3RR26)
  sn-glycerol 3-phosphate + NAD(+) = dihydroxyacetone phosphate + NADH + H(+) [RHEA:11092]
  sn-glycerol 3-phosphate + NADP(+) = dihydroxyacetone phosphate + NADPH + H(+) [RHEA:11096]
